Heme synthesis in Proteus mirabilis AOUC 001
Subsystem of AGORA2 Proteus mirabilis AOUC 001, a genome-scale metabolic model of Proteus mirabilis AOUC 001, version 2.01. It holds 9 reactions and 8 genes.
Reactions are grouped by the subsystem they have in other AGORA2 strains.

reaction | equation | compartment | EC | gene rule | PMID
FCLTc: Ferrochelatase, Cytosol | Fe2+ + Protoporphyrin → 2 H+ + Protoheme | cytoplasm | - | Proteus_mirabilis_AOUC_001__.RAST.CDS.783 | -
HEMEOS: Heme O synthase | Farnesyl diphosphate + H2O + Protoheme → Heme O + Diphosphate | cytoplasm | 2.5.1.- | Proteus_mirabilis_AOUC_001__.RAST.CDS.3236 | -
G1SAT: glutamate-1-semialdehyde aminotransferase | L-Glutamate 1-semialdehyde ⇌ 5-Amino-4-oxopentanoate | cytoplasm | 5.4.3.8 | Proteus_mirabilis_AOUC_001__.RAST.CDS.3138 | -
PPBNGS: Porphobilinogen Synthase | 2 5-Amino-4-oxopentanoate → 2 H2O + H+ + Porphobilinogen | cytoplasm | 4.2.1.24 | Proteus_mirabilis_AOUC_001__.RAST.CDS.1688 | -
HMBS: Hydroxymethylbilane Synthase | H2O + 4 Porphobilinogen → Hydroxymethylbilane + 4 Ammonium | cytoplasm | 2.5.1.61, 4.3.1.8 | Proteus_mirabilis_AOUC_001__.RAST.CDS.3701 | -
UPP3S: Uroporphyrinogen-Iii Synthase | Hydroxymethylbilane → H2O + Uroporphyrinogen III | cytoplasm | 4.2.1.75 | Proteus_mirabilis_AOUC_001__.RAST.CDS.3702 | -
UPPDC1: Uroporphyrinogen Decarboxylase (Uroporphyrinogen Iii) | 4 H+ + Uroporphyrinogen III → 4 CO2 + Coproporphyrinogen III | cytoplasm | 4.1.1.37 | Proteus_mirabilis_AOUC_001__.RAST.CDS.326 | -
CPPPGO: Coproporphyrinogen Oxidase (O2 Required) | Coproporphyrinogen III + 2 H+ + O2 → 2 CO2 + 2 H2O + Protoporphyrinogen IX | cytoplasm | 1.3.3.3 | Proteus_mirabilis_AOUC_001__.RAST.CDS.1191 | -
UPPDC2b: uroporphyrinogen decarboxylase (uroporphyrinogen I) | UroporphyrinogenI + 4 H+ → 4 CO2 + Coproporphyrinogen I | cytoplasm | 4.1.1.37 | Proteus_mirabilis_AOUC_001__.RAST.CDS.326 | -